Pathway: Fatty acid degradation - Duganella zoogloeoides
KEGG pathway dzo00071
Organism: Duganella zoogloeoides (Prokaryotes > Bacteria > Betaproteobacteria > Duganella)
Projected from a reference pathway through KEGG orthologs, so not all of it need apply to this organism.
Class: Metabolism > Lipid metabolism

## beta-Oxidation (module M00087, partly present)
(1) Palmitoyl-CoA => trans-Hexadec-2-enoyl-CoA. Palmitoyl-CoA + FAD <=> trans-Hexadec-2-enoyl-CoA + FADH2 (R01279, EC 1.3.8.7, 1.3.99.-). Catalysed by acyl-CoA dehydrogenase: SR858_19755; acyl-CoA dehydrogenase: SR858_12765.
(2) trans-Hexadec-2-enoyl-CoA <=> (S)-3-Hydroxyhexadecanoyl-CoA. Reaction R04738. No gene is listed for this step.
(3) (S)-3-Hydroxyhexadecanoyl-CoA <=> 3-Oxopalmitoyl-CoA. (S)-3-Hydroxyhexadecanoyl-CoA + NAD+ <=> 3-Oxopalmitoyl-CoA + NADH + H+ (R04737, EC 1.1.1.35). Catalysed by 3-hydroxyacyl-CoA dehydrogenase: SR858_13060, SR858_23690.
(4) 3-Oxopalmitoyl-CoA <=> Tetradecanoyl-CoA + Acetyl-CoA. Tetradecanoyl-CoA + Acetyl-CoA <=> CoA + 3-Oxopalmitoyl-CoA (R03991, EC 2.3.1.16). Catalysed by acetyl-CoA acyltransferase: SR858_23685.
(5) Tetradecanoyl-CoA => trans-Tetradec-2-enoyl-CoA. Tetradecanoyl-CoA + FAD <=> trans-Tetradec-2-enoyl-CoA + FADH2 (R03990, EC 1.3.8.7, 1.3.99.-). Catalysed by acyl-CoA dehydrogenase: SR858_19755; acyl-CoA dehydrogenase: SR858_12765.
(6) trans-Tetradec-2-enoyl-CoA <=> (S)-3-Hydroxytetradecanoyl-CoA. Reaction R04740. No gene is listed for this step.
(7) (S)-3-Hydroxytetradecanoyl-CoA <=> 3-Oxotetradecanoyl-CoA. (S)-3-Hydroxytetradecanoyl-CoA + NAD+ <=> 3-Oxotetradecanoyl-CoA + NADH (R04739, EC 1.1.1.35). Catalysed by 3-hydroxyacyl-CoA dehydrogenase: SR858_13060, SR858_23690.
(8) 3-Oxotetradecanoyl-CoA <=> Lauroyl-CoA + Acetyl-CoA. Lauroyl-CoA + Acetyl-CoA <=> CoA + 3-Oxotetradecanoyl-CoA (R03858, EC 2.3.1.16). Catalysed by acetyl-CoA acyltransferase: SR858_23685.
(9) Lauroyl-CoA => 2-trans-Dodecenoyl-CoA. Lauroyl-CoA + FAD <=> 2-trans-Dodecenoyl-CoA + FADH2 (R03857, EC 1.3.8.7, 1.3.99.-). Catalysed by acyl-CoA dehydrogenase: SR858_19755; acyl-CoA dehydrogenase: SR858_12765.
(10) 2-trans-Dodecenoyl-CoA <=> (S)-3-Hydroxydodecanoyl-CoA. Reaction R04170. No gene is listed for this step.
(11) (S)-3-Hydroxydodecanoyl-CoA <=> 3-Oxododecanoyl-CoA. (S)-3-Hydroxydodecanoyl-CoA + NAD+ <=> 3-Oxododecanoyl-CoA + NADH + H+ (R04741, EC 1.1.1.35). Catalysed by 3-hydroxyacyl-CoA dehydrogenase: SR858_13060, SR858_23690.
(12) 3-Oxododecanoyl-CoA <=> Decanoyl-CoA + Acetyl-CoA. Decanoyl-CoA + Acetyl-CoA <=> CoA + 3-Oxododecanoyl-CoA (R04742, EC 2.3.1.16). Catalysed by acetyl-CoA acyltransferase: SR858_23685.
(13) Decanoyl-CoA => trans-Dec-2-enoyl-CoA. Decanoyl-CoA + FAD <=> trans-Dec-2-enoyl-CoA + FADH2 (R04754, EC 1.3.8.7, 1.3.99.-). Catalysed by acyl-CoA dehydrogenase: SR858_19755; acyl-CoA dehydrogenase: SR858_12765.
(14) trans-Dec-2-enoyl-CoA <=> (S)-Hydroxydecanoyl-CoA. Reaction R04744. No gene is listed for this step.
(15) (S)-Hydroxydecanoyl-CoA <=> 3-Oxodecanoyl-CoA. (S)-Hydroxydecanoyl-CoA + NAD+ <=> 3-Oxodecanoyl-CoA + NADH + H+ (R04743, EC 1.1.1.35). Catalysed by 3-hydroxyacyl-CoA dehydrogenase: SR858_13060, SR858_23690.
(16) 3-Oxodecanoyl-CoA <=> Octanoyl-CoA + Acetyl-CoA. Octanoyl-CoA + Acetyl-CoA <=> CoA + 3-Oxodecanoyl-CoA (R03778, EC 2.3.1.16). Catalysed by acetyl-CoA acyltransferase: SR858_23685.
(17) Octanoyl-CoA => trans-Oct-2-enoyl-CoA. Octanoyl-CoA + FAD <=> trans-Oct-2-enoyl-CoA + FADH2 (R03777, EC 1.3.8.7, 1.3.99.-). Catalysed by acyl-CoA dehydrogenase: SR858_19755; acyl-CoA dehydrogenase: SR858_12765.
(18) trans-Oct-2-enoyl-CoA <=> (S)-3-Hydroxyoctanoyl-CoA. Reaction R04746. No gene is listed for this step.
(19) (S)-3-Hydroxyoctanoyl-CoA <=> 3-Oxooctanoyl-CoA. (S)-3-Hydroxyoctanoyl-CoA + NAD+ <=> 3-Oxooctanoyl-CoA + NADH + H+ (R04745, EC 1.1.1.35). Catalysed by 3-hydroxyacyl-CoA dehydrogenase: SR858_13060, SR858_23690.
(20) 3-Oxooctanoyl-CoA <=> Hexanoyl-CoA + Acetyl-CoA. Hexanoyl-CoA + Acetyl-CoA <=> CoA + 3-Oxooctanoyl-CoA (R04747, EC 2.3.1.16). Catalysed by acetyl-CoA acyltransferase: SR858_23685.
(21) Hexanoyl-CoA => trans-Hex-2-enoyl-CoA. Hexanoyl-CoA + FAD <=> trans-Hex-2-enoyl-CoA + FADH2 (R04751, EC 1.3.8.1, 1.3.8.7, 1.3.99.-). Catalysed by butyryl-CoA dehydrogenase: SR858_26765; acyl-CoA dehydrogenase: SR858_19755; acyl-CoA dehydrogenase: SR858_12765.
(22) trans-Hex-2-enoyl-CoA <=> (S)-Hydroxyhexanoyl-CoA. Reaction R04749. No gene is listed for this step.
(23) (S)-Hydroxyhexanoyl-CoA <=> 3-Oxohexanoyl-CoA. (S)-Hydroxyhexanoyl-CoA + NAD+ <=> 3-Oxohexanoyl-CoA + NADH + H+ (R04748, EC 1.1.1.35). Catalysed by 3-hydroxyacyl-CoA dehydrogenase: SR858_13060, SR858_23690.
(24) 3-Oxohexanoyl-CoA <=> Butanoyl-CoA + Acetyl-CoA. Acetyl-CoA + Butanoyl-CoA <=> CoA + 3-Oxohexanoyl-CoA (R01177, EC 2.3.1.16, 2.3.1.9). Catalysed by acetyl-CoA C-acetyltransferase: SR858_25730, SR858_26775; acetyl-CoA acyltransferase: SR858_23685.
(25) Butanoyl-CoA => Crotonoyl-CoA. Butanoyl-CoA + FAD <=> FADH2 + Crotonoyl-CoA (R01175, EC 1.3.8.1, 1.3.8.7, 1.3.99.-). Catalysed by butyryl-CoA dehydrogenase: SR858_26765; acyl-CoA dehydrogenase: SR858_19755; acyl-CoA dehydrogenase: SR858_12765.
(26) Crotonoyl-CoA <=> (S)-3-Hydroxybutanoyl-CoA. Reaction R03026. No gene is listed for this step.
(27) (S)-3-Hydroxybutanoyl-CoA <=> Acetoacetyl-CoA. (S)-3-Hydroxybutanoyl-CoA + NAD+ <=> Acetoacetyl-CoA + NADH + H+ (R01975, EC 1.1.1.35). Catalysed by 3-hydroxyacyl-CoA dehydrogenase: SR858_13060, SR858_23690.
(28) Acetoacetyl-CoA <=> Acetyl-CoA. 2 Acetyl-CoA <=> CoA + Acetoacetyl-CoA (R00238, EC 2.3.1.16, 2.3.1.9). Catalysed by acetyl-CoA C-acetyltransferase: SR858_25730, SR858_26775; acetyl-CoA acyltransferase: SR858_23685.

## Further reactions
Hexadecanoic acid <=> Palmitoyl-CoA. ATP + Hexadecanoic acid + CoA <=> AMP + Palmitoyl-CoA + Diphosphate (R01280, EC 6.2.1.3). Catalysed by long-chain-fatty-acid---CoA ligase: SR858_00125, SR858_00130.
Glutaryl-CoA => Crotonoyl-CoA. Glutaryl-CoA + FAD <=> FADH2 + Crotonoyl-CoA + CO2 (R02487, EC 1.3.8.6). Catalysed by glutaryl-CoA dehydrogenase: SR858_01350.
Primary alcohol <=> Aldehyde. Primary alcohol + NAD+ <=> Aldehyde + NADH + H+ (R00623, EC 1.1.1.1). Catalysed by S-(hydroxymethyl)glutathione dehydrogenase / alcohol dehydrogenase: SR858_02575, SR858_13470.
Aldehyde <=> Fatty acid. Aldehyde + NAD+ + H2O <=> Fatty acid + NADH + H+ (R00631, EC 1.2.1.3). Catalysed by aldehyde dehydrogenase (NAD+): SR858_21480.

## Modules complete in this genome
beta-Oxidation, acyl-CoA synthesis (M00086)
